Phenylalanine metabolism - Kroppenstedtia pulmonis
KEGG pathway kpul00360
Organism: Kroppenstedtia pulmonis (Prokaryotes > Bacteria > Bacilli > Kroppenstedtia)
Genes are placed on KEGG's reference pathway by orthology. The organism may not use every step.
Only part of this genome's gene assignments is listed here.
Class: Metabolism > Amino acid metabolism

[Reactions]
- Phenylacetic acid => Phenylacetyl-CoA. ATP + Phenylacetic acid + CoA <=> AMP + Diphosphate + Phenylacetyl-CoA (R02539, EC 6.2.1.30). Catalysed by phenylacetate-CoA ligase: GXN76_04850.
- Phenylacetyl-CoA => 2-(1,2-Epoxy-1,2-dihydrophenyl)acetyl-CoA. Phenylacetyl-CoA + Oxygen + NADPH + H+ <=> 2-(1,2-Epoxy-1,2-dihydrophenyl)acetyl-CoA + H2O + NADP+ (R09838, EC 1.14.13.149). Catalysed by ring-1,2-phenylacetyl-CoA epoxidase subunit PaaA: paaA (GXN76_04830); ring-1,2-phenylacetyl-CoA epoxidase subunit PaaB: GXN76_04835; ring-1,2-phenylacetyl-CoA epoxidase subunit PaaC: paaC (GXN76_04840); ring-1,2-phenylacetyl-CoA epoxidase subunit PaaD: paaJ (GXN76_04845).
- (3S)-3-Hydroxyadipyl-CoA => 3-Oxoadipyl-CoA. (3S)-3-Hydroxyadipyl-CoA + NAD+ <=> 3-Oxoadipyl-CoA + NADH + H+ (R06941, EC 1.1.1.157). Catalysed by 3-hydroxybutyryl-CoA dehydrogenase: GXN76_04860, GXN76_15715.
- Phenylpyruvate => 2-Hydroxyphenylacetate. Phenylpyruvate + Oxygen <=> 2-Hydroxyphenylacetate + CO2 (R01372, EC 1.13.11.27). Catalysed by 4-hydroxyphenylpyruvate dioxygenase: hppD (GXN76_03380).
- D-Phenylalanine <=> Phenylpyruvate. D-Phenylalanine + 2-Oxoglutarate <=> Phenylpyruvate + D-Glutamate (R01582, EC 2.6.1.21). Catalysed by D-alanine transaminase: dat (GXN76_06700).
- 2-Phenylacetamide => Phenylacetic acid. 2-Phenylacetamide + H2O <=> Phenylacetic acid + Ammonia (R02540, EC 3.5.1.4). Catalysed by amidase: GXN76_05040.
- Phenylethyl alcohol <=> Phenylacetaldehyde. Phenylethyl alcohol + NAD+ <=> Phenylacetaldehyde + NADH + H+ (R02611, EC 1.1.1.90). Catalysed by aryl-alcohol dehydrogenase: GXN76_05615.
